# Pyrimidine metabolism - Moraxella bovis
KEGG pathway mboi00240
Organism: Moraxella bovis (Prokaryotes > Bacteria > other Gammaproteobacteria > Moraxella)
The steps and any description are KEGG's general ones. This genome's genes are matched to them by orthology.
Class: Metabolism > Nucleotide metabolism

## Pyrimidine deoxyribonucleotide biosynthesis, UDP => dTTP (module M00938, complete in this genome)
Step 1: UDP => dUDP. dUDP + Thioredoxin disulfide + H2O <=> Thioredoxin + UDP (R02018, EC 1.17.4.1). Catalysed by ribonucleoside-diphosphate reductase alpha chain: DQF64_07540; ribonucleoside-diphosphate reductase beta chain: DQF64_05550.
Step 2: dUDP <=> dUTP. ATP + dUDP <=> ADP + dUTP (R02331, EC 2.7.4.6). Catalysed by nucleoside-diphosphate kinase: DQF64_08665.
Step 3: dUTP => dUMP. dUTP + H2O <=> dUMP + Diphosphate (R02100, EC 3.6.1.23). Catalysed by dUTP diphosphatase: DQF64_10685.
Step 4: dUMP => dTMP. dUMP + 5,10-Methylenetetrahydrofolate <=> Dihydrofolate + dTMP (R02101, EC 2.1.1.45). Catalysed by thymidylate synthase: DQF64_11090.
Step 5: dTMP => dTDP. ATP + dTMP <=> ADP + dTDP (R02094, EC 2.7.4.9). Catalysed by dTMP kinase: tmk (DQF64_14230).
Step 6: dTDP <=> dTTP. ATP + dTDP <=> ADP + dTTP (R02093, EC 2.7.4.6). Catalysed by nucleoside-diphosphate kinase: DQF64_08665.

## Pyrimidine ribonucleotide biosynthesis, UMP => UDP/UTP,CDP/CTP (module M00052, complete in this genome)
Step 1: UMP <=> UDP. ATP + UMP <=> ADP + UDP (R00158, EC 2.7.4.22). Catalysed by uridylate kinase: DQF64_03010.
Step 2: UDP <=> UTP. ATP + UDP <=> ADP + UTP (R00156, EC 2.7.4.6). Catalysed by nucleoside-diphosphate kinase: DQF64_08665.
Step 3: UTP => CTP. ATP + UTP + Ammonia <=> ADP + Orthophosphate + CTP (R00571, EC 6.3.4.2). Catalysed by CTP synthase: pyrG (DQF64_09285). Alternatively: ATP + UTP + L-Glutamine + H2O <=> ADP + Orthophosphate + CTP + L-Glutamate (R00573, EC 6.3.4.2). Catalysed by CTP synthase: pyrG.
Step 4: CTP <=> CDP. ATP + CDP <=> ADP + CTP (R00570, EC 2.7.4.6). Catalysed by nucleoside-diphosphate kinase: DQF64_08665.

## Deoxyribonucleotide biosynthesis, ADP/GDP/CDP/UDP => dATP/dGTP/dCTP/dUTP (module M00053, complete in this genome)
Step 1: ADP => dADP. dADP + Thioredoxin disulfide + H2O <=> Thioredoxin + ADP (R02017, EC 1.17.4.1). Catalysed by ribonucleoside-diphosphate reductase alpha chain: DQF64_07540; ribonucleoside-diphosphate reductase beta chain: DQF64_05550.
Step 2: dADP => dATP. ATP + dADP <=> ADP + dATP (R01137, EC 2.7.4.6). Catalysed by nucleoside-diphosphate kinase: DQF64_08665.
Step 3: New starting compound: GDP => dGDP. dGDP + Thioredoxin disulfide + H2O <=> GDP + Thioredoxin (R02019, EC 1.17.4.1). Catalysed by ribonucleoside-diphosphate reductase alpha chain: DQF64_07540; ribonucleoside-diphosphate reductase beta chain: DQF64_05550.
Step 4: dGDP => dGTP. ATP + dGDP <=> ADP + dGTP (R01857, EC 2.7.4.6). Catalysed by nucleoside-diphosphate kinase: DQF64_08665.
Step 5: New starting compound: CDP => dCDP. dCDP + Thioredoxin disulfide + H2O <=> Thioredoxin + CDP (R02024, EC 1.17.4.1). Catalysed by ribonucleoside-diphosphate reductase alpha chain: DQF64_07540; ribonucleoside-diphosphate reductase beta chain: DQF64_05550.
Step 6: dCDP <=> dCTP. ATP + dCDP <=> ADP + dCTP (R02326, EC 2.7.4.6). Catalysed by nucleoside-diphosphate kinase: DQF64_08665.
Step 7: New starting compound: UDP => dUDP. Reaction R02018 (DQF64_07540, DQF64_05550), as in step 1 of module M00938.
Step 8: dUDP <=> dUTP. Reaction R02331 (DQF64_08665), as in step 2 of module M00938.

## De novo pyrimidine biosynthesis, glutamine (+ PRPP) => UMP (module M00051, partly present)
Step 1: L-Glutamine => Carbamoyl phosphate. 2 ATP + L-Glutamine + HCO3- + H2O <=> 2 ADP + Orthophosphate + L-Glutamate + Carbamoyl phosphate (R00575, EC 6.3.5.5). Catalysed by carbamoyl-phosphate synthase large subunit: carB (DQF64_10270); carbamoyl-phosphate synthase small subunit: DQF64_10255.
Step 2: Carbamoyl phosphate => N-Carbamoyl-L-aspartate. Carbamoyl phosphate + L-Aspartate <=> Orthophosphate + N-Carbamoyl-L-aspartate (R01397, EC 2.1.3.2). Catalysed by aspartate carbamoyltransferase catalytic subunit: pyrB (DQF64_11430).
Step 3: N-Carbamoyl-L-aspartate <=> (S)-Dihydroorotate. (S)-Dihydroorotate + H2O <=> N-Carbamoyl-L-aspartate (R01993, EC 3.5.2.3). Catalysed by dihydroorotase: DQF64_10545, DQF64_11460.
Step 4: (S)-Dihydroorotate <=> Orotate. (S)-Dihydroorotate + Quinone <=> Orotate + Hydroquinone (R01868, EC 1.3.5.2). Catalysed by dihydroorotate dehydrogenase: DQF64_07520.
Step 5: Orotate + 5-Phospho-alpha-D-ribose 1-diphosphate <=> Orotidine 5'-phosphate. Orotidine 5'-phosphate + Diphosphate <=> Orotate + 5-Phospho-alpha-D-ribose 1-diphosphate (R01870, EC 2.4.2.10). Catalysed by orotate phosphoribosyltransferase: DQF64_11325.
Step 6: Orotidine 5'-phosphate => UMP. Orotidine 5'-phosphate <=> UMP + CO2 (R00965, EC 4.1.1.23). Catalysed by orotidine-5'-phosphate decarboxylase: DQF64_08680.

## Further reactions
Uracil => (Z)-3-Ureidoacrylate peracid. Uracil + Reduced FMN + Oxygen <=> (Z)-3-Ureidoacrylate peracid + FMN (R09936, EC 1.14.99.46). Catalysed by flavin reductase: DQF64_06810.
3-Oxopropanoate => 3-Hydroxypropanoate. 3-Hydroxypropanoate + NADP+ <=> 3-Oxopropanoate + NADPH + H+ (R09289, EC 1.1.1.-). Catalysed by 3-hydroxy acid dehydrogenase / malonic semialdehyde reductase: DQF64_11400.
Uracil => UMP. UMP + Diphosphate <=> Uracil + 5-Phospho-alpha-D-ribose 1-diphosphate (R00966, EC 2.4.2.9). Catalysed by uracil phosphoribosyltransferase: DQF64_00240.
UMP => Uridine. UMP + H2O <=> Uridine + Orthophosphate (R00963, EC 3.1.3.5). Catalysed by 5'-nucleotidase: DQF64_13340.
dUMP => dUDP. ATP + dUMP <=> ADP + dUDP (R02098, EC 2.7.4.9). Catalysed by dTMP kinase: tmk.
dUMP => Deoxyuridine. dUMP + H2O <=> Deoxyuridine + Orthophosphate (R02102, EC 3.1.3.5). Catalysed by 5'-nucleotidase: DQF64_13340.
dTMP => Thymidine. dTMP + H2O <=> Thymidine + Orthophosphate (R01569, EC 3.1.3.5). Catalysed by 5'-nucleotidase: DQF64_13340.
dTTP => dTMP. dTTP + H2O <=> dTMP + Diphosphate (R11323, EC 3.6.1.9, 3.6.1.-). Catalysed by nucleoside triphosphate diphosphatase: DQF64_00305; nucleoside triphosphate pyrophosphatase: DQF64_13545.
UTP => UMP. UTP + H2O <=> UMP + Diphosphate (R00662, EC 3.6.1.9, 3.6.1.-). Catalysed by nucleoside triphosphate diphosphatase: DQF64_00305; nucleoside triphosphate pyrophosphatase: DQF64_13545.
CTP => CMP. CTP + H2O <=> CMP + Diphosphate (R00515, EC 3.6.1.9, 3.6.1.-). Catalysed by nucleoside triphosphate diphosphatase: DQF64_00305; nucleoside triphosphate pyrophosphatase: DQF64_13545.
CMP => Cytidine. CMP + H2O <=> Cytidine + Orthophosphate (R00511, EC 3.1.3.5). Catalysed by 5'-nucleotidase: DQF64_13340.
CMP <=> CDP. ATP + CMP <=> ADP + CDP (R00512, EC 2.7.4.25). Catalysed by CMP/dCMP kinase: DQF64_08700.
dCMP => Deoxycytidine. dCMP + H2O <=> Deoxycytidine + Orthophosphate (R01664, EC 3.1.3.5). Catalysed by 5'-nucleotidase: DQF64_13340.
dCMP <=> dCDP. ATP + dCMP <=> ADP + dCDP (R01665, EC 2.7.4.25). Catalysed by CMP/dCMP kinase: DQF64_08700.
2'-Deoxy-5-hydroxymethylcytidine-5'-diphosphate => 2'-Deoxy-5-hydroxymethylcytidine-5'-triphosphate. 2'-Deoxy-5-hydroxymethylcytidine-5'-diphosphate + ATP <=> 2'-Deoxy-5-hydroxymethylcytidine-5'-triphosphate + ADP (R00139, EC 2.7.4.6). Catalysed by nucleoside-diphosphate kinase: DQF64_08665.
dCTP => dUTP. dCTP + H2O <=> dUTP + Ammonia (R02325, EC 3.5.4.13). Catalysed by dCTP deaminase: DQF64_05570.

## Modules complete in this genome
Pyrimidine ribonucleotide biosynthesis, UMP => UDP/UTP,CDP/CTP (M00052)
Deoxyribonucleotide biosynthesis, ADP/GDP/CDP/UDP => dATP/dGTP/dCTP/dUTP (M00053)
Pyrimidine deoxyribonucleotide biosynthesis, UDP => dTTP (M00938)
